# Glutathione metabolism - Rhodococcus pseudokoreensis
KEGG pathway rpsk00480
Organism: Rhodococcus pseudokoreensis (Prokaryotes > Bacteria > Actinomycetota > Rhodococcus)
Derived from the reference map by orthology, which does not show that the pathway is active here.
Class: Metabolism > Metabolism of other amino acids

Reactions:
* L-Glutamate => gamma-L-Glutamyl-L-cysteine. ATP + L-Glutamate + L-Cysteine <=> ADP + Orthophosphate + gamma-L-Glutamyl-L-cysteine (R00894, EC 6.3.2.2). Catalysed by glutamate---cysteine ligase: egtA (JWS13_13075); glutamate---cysteine ligase / carboxylate-amine ligase: JWS13_34525, JWS13_39795.
* 5-Oxoproline => L-Glutamate. ATP + 5-Oxoproline + 2 H2O <=> ADP + Orthophosphate + L-Glutamate (R00251, EC 3.5.2.9). Catalysed by 5-oxoprolinase (ATP-hydrolysing) subunit A: JWS13_20730, JWS13_26310.
* Glutathione => Glutathione disulfide. Hydrogen peroxide + 2 Glutathione <=> Glutathione disulfide + 2 H2O (R00274, EC 1.11.1.9). Catalysed by glutathione peroxidase: JWS13_17915.
* Glutathione => Cys-Gly + L-Glutamate. Glutathione + H2O <=> Cys-Gly + L-Glutamate (R00494, EC 3.4.19.13). Catalysed by gamma-glutamyltranspeptidase / glutathione hydrolase: JWS13_21265, ggt (JWS13_21890).
* Cys-Gly => Glycine + L-Cysteine. Cys-Gly + H2O <=> L-Cysteine + Glycine (R00899, EC 3.4.11.1, 3.4.11.2). Catalysed by leucyl aminopeptidase: JWS13_40465; aminopeptidase N: pepN (JWS13_35910), pepN (JWS13_39335).
* Glutathione + L-Amino acid => (5-L-Glutamyl)-L-amino acid + Cys-Gly. Glutathione + L-Amino acid <=> Cys-Gly + (5-L-Glutamyl)-L-amino acid (R01262, EC 2.3.2.2). Catalysed by gamma-glutamyltranspeptidase / glutathione hydrolase: JWS13_21265, ggt.
* R-S-Glutathione => R-S-Cysteinylglycine + L-Glutamate. R-S-Glutathione + H2O <=> R-S-Cysteinylglycine + L-Glutamate (R03916, EC 2.3.2.2). Catalysed by gamma-glutamyltranspeptidase / glutathione hydrolase: JWS13_21265, ggt.
* R-S-Cysteinylglycine => S-Substituted L-cysteine + Glycine. R-S-Cysteinylglycine + H2O <=> S-Substituted L-cysteine + Glycine (R04951, EC 3.4.11.1, 3.4.11.2). Catalysed by leucyl aminopeptidase: JWS13_40465; aminopeptidase N: pepN.
* NADP+ => NADPH. Isocitrate + NADP+ <=> 2-Oxoglutarate + CO2 + NADPH + H+ (R00267, EC 1.1.1.42). Catalysed by isocitrate dehydrogenase: JWS13_09970, JWS13_18660.
* NADP+ => NADPH. 6-Phospho-D-gluconate + NADP+ <=> D-Ribulose 5-phosphate + CO2 + NADPH + H+ (R01528, EC 1.1.1.44). Catalysed by 6-phosphogluconate dehydrogenase: gndA (JWS13_06305), gnd (JWS13_25085), gnd (JWS13_28040), gnd (JWS13_28345).
* NADP+ => NADPH. beta-D-Glucose 6-phosphate + NADP+ <=> D-Glucono-1,5-lactone 6-phosphate + NADPH + H+ (R02736, EC 1.1.1.363, 1.1.1.49). Catalysed by glucose-6-phosphate 1-dehydrogenase: JWS13_06590, JWS13_13410, JWS13_28035, zwf (JWS13_33505).
* Putrescine => Spermidine. S-Adenosylmethioninamine + Putrescine <=> 5'-Methylthioadenosine + Spermidine (R01920, EC 2.5.1.16). Catalysed by spermidine synthase: JWS13_33780.
* Cadaverine => Aminopropylcadaverine. S-Adenosylmethioninamine + Cadaverine <=> 5'-Methylthioadenosine + Aminopropylcadaverine (R08359, EC 2.5.1.16). Catalysed by spermidine synthase: JWS13_33780.
